MapMan bin: Protein biosynthesis > ribosome biogenesis > large ribosomal subunit (LSU) > LSU proteome > component RPL37
Species: Solanum tuberosum
Database: MapMan bin assignment (PLAZA 5.0)
Identifier: 17.1.2.1.39
Parent bin: Protein biosynthesis > ribosome biogenesis > large ribosomal subunit (LSU) > LSU proteome

Genes assigned to this bin (3):
- PGSC0003DMG400014496
- LOC102586017 (60S ribosomal protein L37-3)
- LOC102578677 (60S ribosomal protein L37-2)
